Organism: Fusarium venenatum. Proteins placed by automatic annotation (unreviewed entries).

Sub-pathway: lanosterol from farnesyl diphosphate
Step 1 of 3: squalene synthase (EC 2.5.1.21). Genes: A0A2L2TJZ3
  2 (2E,6E)-farnesyl diphosphate + NADH + H(+) = squalene + 2 diphosphate + NAD(+) [RHEA:32299]
  2 (2E,6E)-farnesyl diphosphate + NADPH + H(+) = squalene + 2 diphosphate + NADP(+) [RHEA:32295]
Step 2 of 3: squalene monooxygenase (EC 1.14.14.17). Genes: A0A2L2TFJ1
  squalene + reduced [NADPH--hemoprotein reductase] + O2 = (S)-2,3-epoxysqualene + oxidized [NADPH--hemoprotein reductase] + H2O + H(+) [RHEA:25282]

Pathway: lanosterol biosynthesis (terpene metabolism) in Fusarium venenatum.
